Organism: Burkholderia gladioli BSR3. Proteins placed by automatic annotation (unreviewed entries).

Sub-pathway: D-ribose 5-phosphate from beta-D-ribopyranose
Step 2 of 2: ribokinase (EC 2.7.1.15). Genes: rbsK (bgla_1g19110, F2LCL8)
  D-ribose + ATP = D-ribose 5-phosphate + ADP + H(+) [RHEA:13697]

Not placed at a step:
Member: deoxyribokinase (EC 2.7.1.229). Genes: deoK (bgla_2g10050, F2LKK6), deoK (bgla_2g19540, F2LQ43)
  2-deoxy-D-ribose + ATP = 2-deoxy-D-ribose 5-phosphate + ADP + H(+) [RHEA:30871]

Pathway: D-ribose degradation (carbohydrate metabolism) in Burkholderia gladioli BSR3.
